L-leucine biosynthesis in Malaciobacter molluscorum LMG 25693

Class: Amino-acid biosynthesis. Proteins placed by automatic annotation (unreviewed entries).

Sub-pathway: L-leucine from 3-methyl-2-oxobutanoate
Step 1 of 4: 2-isopropylmalate synthase (EC 2.3.3.13). Genes: leuA (CPU12_11675, A0A2G1DFD5)
  3-methyl-2-oxobutanoate + acetyl-CoA + H2O = (2S)-2-isopropylmalate + CoA + H(+) [RHEA:21524]
Step 2 of 4: 3-isopropylmalate dehydratase (EC 4.2.1.33). Genes: leuC (CPU12_12250, A0A2G1DF64), leuD (CPU12_00775, A0A2G1DLF2)
  (2R,3S)-3-isopropylmalate = (2S)-2-isopropylmalate [RHEA:32287]
Step 3 of 4: 3-isopropylmalate dehydrogenase (EC 1.1.1.85). Genes: leuB (CPU12_00780, A0A2G1DLT2)
  (2R,3S)-3-isopropylmalate + NAD(+) = 4-methyl-2-oxopentanoate + CO2 + NADH [RHEA:32271]
Step 4 of 4: branched-chain-amino-acid transaminase (EC 2.6.1.42). Genes: ilvE (CPU12_13185, A0A2G1DEL1)
  L-valine + 2-oxoglutarate = 3-methyl-2-oxobutanoate + L-glutamate [RHEA:24813]
  L-isoleucine + 2-oxoglutarate = (S)-3-methyl-2-oxopentanoate + L-glutamate [RHEA:24801]
  L-leucine + 2-oxoglutarate = 4-methyl-2-oxopentanoate + L-glutamate [RHEA:18321]
